# Photosynthesis > photophosphorylation > chlororespiration > NADH dehydrogenase-like (NDH) complex > lumen subcomplex L > component PnsL5

Organism: Saccharum spontaneum
Source: MapMan bin assignment (PLAZA 5.0)

Genes assigned to this bin (3):
- Sspon.07G0016410-3C
- Sspon.07G0016410-1P
- Sspon.07G0016410-2B

Identifier: 1.1.8.1.4.5
Parent bin: Photosynthesis > photophosphorylation > chlororespiration > NADH dehydrogenase-like (NDH) complex > lumen subcomplex L
